Organism: Romboutsia weinsteinii. Proteins placed by automatic annotation (unreviewed entries).

Sub-pathway: acetyl-CoA from acetate
Step 1 of 2: acetate kinase (EC 2.7.2.1). Genes: ackA (CHL78_003910, A0A371J7D9)
  acetate + ATP = acetyl phosphate + ADP [RHEA:11352]

Pathway: acetyl-CoA biosynthesis (metabolic intermediate biosynthesis) in Romboutsia weinsteinii.
